A KEGG organism pathway
Organism: Denitratisoma oestradiolicum (Prokaryotes > Bacteria > Betaproteobacteria > Denitratisoma)
Genes are placed on KEGG's reference pathway by orthology. The organism may not use every step.

Reactions
  1,2-Dichloroethane => 2-Chloroethanol. 1,2-Dichloroethane + H2O <=> 2-Chloroethanol + Hydrochloric acid (R05284, EC 3.8.1.5). Catalysed by haloalkane dehalogenase: dhmA (DENOEST_2870).
  trans-1,3-Dichloropropene => trans-3-Chloro-2-propene-1-ol. trans-1,3-Dichloropropene + H2O <=> trans-3-Chloro-2-propene-1-ol + Hydrochloric acid (R05367, EC 3.8.1.5). Catalysed by haloalkane dehalogenase: dhmA.
  trans-3-Chloro-2-propene-1-ol => trans-3-Chloroallyl aldehyde. trans-3-Chloro-2-propene-1-ol + NAD+ <=> trans-3-Chloroallyl aldehyde + NADH + H+ (R05233, EC 1.1.1.1). Catalysed by S-(hydroxymethyl)glutathione dehydrogenase / alcohol dehydrogenase: DENOEST_1729; alcohol dehydrogenase, propanol-preferring: adhA (DENOEST_2137).
  cis-1,3-Dichloropropene => cis-3-Chloro-2-propene-1-ol. cis-1,3-Dichloropropene + H2O <=> cis-3-Chloro-2-propene-1-ol + Hydrochloric acid (R05368, EC 3.8.1.5). Catalysed by haloalkane dehalogenase: dhmA.
  cis-3-Chloro-2-propene-1-ol => cis-3-Chloroallyl aldehyde. cis-3-Chloro-2-propene-1-ol + NAD+ <=> cis-3-Chloroallyl aldehyde + NADH + H+ (R05234, EC 1.1.1.1). Catalysed by S-(hydroxymethyl)glutathione dehydrogenase / alcohol dehydrogenase: DENOEST_1729; alcohol dehydrogenase, propanol-preferring: adhA.

This pathway is Chloroalkane and chloroalkene degradation - Denitratisoma oestradiolicum.
KEGG pathway doe00625
Class: Metabolism > Xenobiotics biodegradation and metabolism
